TCA cycle, glyoxylate bypass in Paroceanicella profunda D4M1

Genome GCF_005887635.2 (Alphaproteobacteria); 1 of 2 orthologous groups present.

- AceB, Malate synthase (COG2225; EC 2.3.3.9): FDP22_RS13555 (WP_138574431.1, 720 aa)
  glyoxylate + acetyl-CoA + H2O = (S)-malate + CoA + H(+)
Not found in this genome: AceA (COG2224)
